# mitochondrial electron transport / ATP synthesis > cytochrome c oxidase;RNA > regulation of transcription > chromatin remodeling factors

Organism: Chlamydomonas reinhardtii
Source: MapMan bin assignment (MapMan 3, JGI v5.5)

Genes assigned to this bin (1):
- CHLRE_01g010750v5 (uncharacterized protein)

Parent bin: mitochondrial electron transport / ATP synthesis > cytochrome c oxidase;RNA > regulation of transcription
